Fatty acids biosynthesis in Peptoclostridium acidaminophilum DSM 3953

Genome GCF_000597865.1 (Clostridia); 10 of 15 orthologous groups present.

- AccA, Acetyl-CoA carboxylase alpha subunit (COG0825; EC 6.4.1.2): EAL2_RS10260 (WP_025436295.1, 316 aa)
- AccB, Biotin carboxyl carrier protein (COG0511): EAL2_RS10275 (WP_025436298.1, 153 aa)
- AccC, Biotin carboxylase (COG0439; EC 6.3.4.14): EAL2_RS13890 (WP_025436960.1, 388 aa)
- AccD, Acetyl-CoA carboxylase beta subunit (COG0777; EC 6.4.1.2): EAL2_RS10265 (WP_084481128.1, 315 aa)
- FabD, Malonyl CoA-acyl carrier protein transacylase (COG0331; EC 2.3.1.39): EAL2_RS05950 (WP_025435486.1, 300 aa)
- FabH, 3-oxoacyl-[acyl-carrier-protein] synthase III (COG0332; EC 2.3.1.41;EC 2.3.1.180): EAL2_RS01425 (WP_025434640.1, 513 aa), EAL2_RS08395 (WP_025435958.1, 513 aa)
- FabG, 3-oxoacyl-[acyl-carrier-protein] reductase (COG1028; EC 1.1.1.100): EAL2_RS03555 (WP_025435044.1, 240 aa), EAL2_RS05955 (WP_025435487.1, 248 aa), EAL2_RS08540 (WP_025435982.1, 244 aa), EAL2_RS12630 (WP_025436723.1, 259 aa)
- FabA, 3-hydroxymyristoyl/3-hydroxydecanoyl-[acyl carrier protein] dehydratase (COG0764; EC 4.2.1.59): EAL2_RS01470 (WP_025434649.1, 142 aa)
- FabB, 3-oxoacyl-[acyl-carrier-protein] synthase (COG0304; EC 2.3.1.41): EAL2_RS05965 (WP_025435489.1, 410 aa)
- AcpP, Acyl carrier protein (COG0236): EAL2_RS04770 (WP_038601793.1, 76 aa), EAL2_RS05960 (WP_025435488.1, 76 aa)
Not found in this genome: FabI (COG0623), PaaJ (COG0183), FadB (COG1250), CaiD (COG1024), CaiA (COG1960)
